One subsystem of 2529381.3 (emmamglass/ProbioticsAndWomensHealth), a genome-scale metabolic model of Enterobacter wuhouensis: 10 reactions and 38 genes.
The model file names no subsystems; reactions are grouped by the subsystem or pathway that their identifiers have in BiGG, VMH, KEGG or MetaCyc, so a group may be only a fragment of its pathway.
Identifiers like ecln:ECNIH4_04945 are KEGG genes, often of other species, which seem to stand in for this genome's matching genes.

1. ATP:selenate adenylyltransferase, EC 2.7.7.4
   Selenate + ATP <=> Adenylylselenate + PPi  (cytosol)
   Genes: ecln:ECNIH4_04945 or rop:ROP_09870 or anc:GBB76_10480 or gtl:EP073_05225 or sno:Snov_3279 or maqu:Maq22A_c18930 or mtea:DK419_27425 or actp:B6G06_02445 or ksc:CD178_02331 or fpla:A4U99_03100 or aot:AcetOri_orf00361 or ttm:Tthe_1587 or ron:TE10_22435 or rpe:RPE_1761

2. Hydrogen selenide:NADP+ oxidoreductase, EC 1.8.1.-, 1.8.1.9
   Selenite + 3 NADPH + 4 H+ <=> Selenide + 3 H2O + 3 NADP  (cytosol)
   Genes: sali:L593_11230 or chy:CHY_0560 or nmg:Nmag_0784 or hdl:HALDL1_09755 or git:C6V83_10585 or lew:DAI21_19280 or tac:Ta0984 or elm:ELI_0642 or mche:BB28_13670

3. Selenide,Water Dikinase, EC 2.7.9.3
   H2O + ATP + Selenide <=> Phosphate + AMP + H+ + Selenophosphate  (cytosol)
   Genes: spiu:SPICUR_01395 or eau:DI57_09955

4. Selenocysteine synthase, EC 2.9.1.1
   Selenophosphate + L-Seryl-tRNA(Sec) <=> L-Selenocysteinyl-tRNA(Sec) + Phosphate + 2 H+  (cytosol)
   Genes: eclg:EC036_01680 or eau:DI57_16155

5. methaneselenol:NADP+ oxidoreductase, EC 1.8.1.9
   Methylselenic acid + 2 NADPH + 3 H+ <=> Methaneselenol + 2 H2O + 2 NADP  (cytosol)
   Genes: sali:L593_11230 or chy:CHY_0560 or nmg:Nmag_0784 or hdl:HALDL1_09755 or git:C6V83_10585 or lew:DAI21_19280 or tac:Ta0984 or elm:ELI_0642 or mche:BB28_13670

6. Se-methyl-L-selenocysteine methaneselenol-lyase (deaminating; pyruvate-forming), EC 4.4.1.16
   H2O + Se-Methylselenocysteine <=> NH3 + Pyruvate + Methaneselenol  (cytosol)
   Genes: enx:NI40_009505

7. Selenocystathionine L-homocysteine-lyase (deaminating), EC 4.4.1.8
   Selenocystathionine + H2O <=> Selenohomocysteine + NH3 + Pyruvate  (cytosol)
   Genes: enc:ECL_04330 or enl:A3UG_09745 or tta:Theth_1508

8. 5-methyltetrahydropteroyltri-L-glutamate:L-selenohomocysteine Se-methyltransferase, EC 2.1.1.13, 2.1.1.14
   5-Methyltetrahydropteroyltri-L-glutamate + Selenohomocysteine <=> Tetrahydropteroyltri-L-glutamate + Selenomethionine  (cytosol)
   Genes: eau:DI57_17335 or daa:AKL17_2636 or ecle:ECNIH2_11050 or enx:NI40_011070 or lni:CWR52_13610

9. Selenomethionine methanethiol-lyase (deaminating), EC 4.4.1.1, 4.4.1.11
   Selenomethionine + H2O <=> Methaneselenol + NH3 + 2-Oxobutyrate  (cytosol)
   Genes: enx:NI40_009505

10. O-phosphorylhomoserine phosphate-lyase (adding selenocysteine), EC 2.5.1.48
   O-Phosphorylhomoserine + Selenocysteine <=> Phosphate + Selenocystathionine  (cytosol)
   Genes: eclz:LI64_21285 or sfv:SFV_4009

Genes: ecln:ECNIH4_04945, rop:ROP_09870, anc:GBB76_10480, gtl:EP073_05225, sno:Snov_3279, maqu:Maq22A_c18930, mtea:DK419_27425, actp:B6G06_02445, ksc:CD178_02331, fpla:A4U99_03100, aot:AcetOri_orf00361, ttm:Tthe_1587, ron:TE10_22435, rpe:RPE_1761, enc:ECL_04330, enl:A3UG_09745, tta:Theth_1508, sali:L593_11230, chy:CHY_0560, nmg:Nmag_0784, hdl:HALDL1_09755, git:C6V83_10585, lew:DAI21_19280, tac:Ta0984, elm:ELI_0642, mche:BB28_13670, eclg:EC036_01680, eau:DI57_16155, eau:DI57_17335, daa:AKL17_2636, ecle:ECNIH2_11050, enx:NI40_011070, lni:CWR52_13610, eclz:LI64_21285, sfv:SFV_4009, spiu:SPICUR_01395, eau:DI57_09955, enx:NI40_009505

Subsystem: Selenocompound metabolism